Organism: Beta vulgaris subsp. vulgaris
Source: SugarbeetCyc enzyme list, placed on PMN pathways by enzyme name (computationally predicted pathway/genome database)

Reaction steps:
1. H+ + L-serine => ethanolamine + CO2 (EC 4.1.1)
   no enzyme is linked to this step in the database
2. ethanolamine + ATP => H+ + O-phosphoethanolamine + ADP (EC 2.7.1.82)
   enzyme: ethanolamine kinase, encoded by BV8_194710_KPIP, BV1_012240_PIXH, BV2_042040_OPNX, BV2_042060_CCFT, BV2_044420_ROPZ
3. S-adenosyl-L-methionine + O-phosphoethanolamine => H+ + S-adenosyl-L-homocysteine + N-methylethanolamine phosphate (EC 2.1.1.103)
   enzyme: phosphoethanolamine N-methyltransferase, encoded by BV8_184180_KKCK, BV4_085740_DHHK, BV2_025430_KPJX, BV5_106830_TCQR, BV3_048910_HUMR, BV5_111890_DUXS, BV3_062430_YZAD, BV5_121310_GGIW
4. S-adenosyl-L-methionine + N-methylethanolamine phosphate => H+ + N-dimethylethanolamine phosphate + S-adenosyl-L-homocysteine (EC 2.1.1.103)
   no enzyme is linked to this step in the database
5. S-adenosyl-L-methionine + N-dimethylethanolamine phosphate => H+ + phosphocholine + S-adenosyl-L-homocysteine (EC 2.1.1.103)
   no enzyme is linked to this step in the database
6. phosphocholine + H2O => choline + phosphate (EC 3.1.3.75; location: periplasm (sensu Gram-negative Bacteria))
   enzyme: phosphocholine phosphatase, encoded by BV9_211320_FWJF, BV9_211330_QUWS, BV_002650_KGIW

Genes (16): BV8_194710_KPIP, BV1_012240_PIXH, BV2_042040_OPNX, BV2_042060_CCFT, BV2_044420_ROPZ, BV8_184180_KKCK, BV4_085740_DHHK, BV2_025430_KPJX, BV5_106830_TCQR, BV3_048910_HUMR, BV5_111890_DUXS, BV3_062430_YZAD, BV5_121310_GGIW, BV9_211320_FWJF, BV9_211330_QUWS, BV_002650_KGIW

The pathway described above is: choline biosynthesis I

Identifier: PWY-3385
Pathway class: Choline Biosynthesis
Part of: superpathway of choline biosynthesis
Linked pathways: phosphocholine -> choline biosynthesis III; choline -> glycine betaine biosynthesis III (plants)
Evidence in the reference record: computational
References: PMID 7748903

Summary (from the reference record of this pathway):
General information: Choline is a fundamental metabolite in plants because of its contribution to the synthesis of the membrane phospholipid phosphatidylcholine, which accounts for 40 to 60% of lipids in non-plastid plant membranes [PMID 12215503]. Choline is also a precursor for the formation of glycine betaine (glycine betaine biosynthesis III (plants)) in certain plants such as spinach, where this osmoprotectant is accumulated and confers also tolerance to salinity, drought, and other environmental stresses. In addition choline has been recognized as an essential nutrient for humans [PMID 11481443]. The choline biosynthetic pathway enables plants to decouple choline synthesis from lipid metabolism (Kennedy pathway - diacylglycerol and triacylglycerol biosynthesis) and provides them with the metabolic flexibility to adapt to environmental conditions where large and variable amounts of choline are beneficial for survival [PMID 11461929]. Pathway information: The first step in choline biosynthesis is the direct decarboxylation of serine to ethanolamine [PMID 11461929], which is catalyzed by a serine decarboxylase unique to plants [PMID 14634155]. Ethanolamine is widely recognized as the entrance compound to choline biosynthesis. The synthesis of choline from ethanolamine may take place at three parallel pathways, where three consecutive N-methylation steps are carried out either on free bases, phospho-bases, or phosphatidyl-bases [PMID 11481443]. Although choline biosynthesis accommodates different pathways in plants, most of them share the enzymatic step forming phosphoethanolamine. The N-methylation, catalyzed by the phosphoethanolamine N-methyltransferase (PEAMT), is considered to be the committing step exerting a major control over flux throughout the pathway. It has been demonstrated that the PEAMT of spinach catalyzes all three N-methylations necessary to yield phosphocholine. The confirmed intermediates of this pathway have been determined as monomethyl- and dimethylphosphoethanolamine [PMID 10799484]. However, Weretilnyk and coworkers [PMID 12228655] argued that the N-methylation of those three steps may be exercised by two different enzymes as they found a different behavior of the enzyme(s) in response to different light settings. The pathway displayed (methylation pathway) represents the main biosynthetic route as found in the chenopods family. The N-methylation may also occur species-specific on the free-base level or the phosphatidyl-base level as shown for soybean, castor bean and barley. Consequently, it has been assumed that the reactions embedded in the nucleotide and methylation pathways may be two characteristics of one overall phosphoaminoalcohol pathway for the formation of phosphatidylcholine in plants. The further metabolic fate of phosphocholine is also species-specific. Phosphocholine can either be directly dephosphorylated to release choline as observed in spinach [PMID 12232019] or incorporated into phosphatidylcholine with the subsequent release of choline, as in tobacco [PMID 10806254]. It has also been suggested that the hydrolization of sinapine yielding sinapic acid and cholin (sinapate ester biosynthesis) may contribute to the content of free choline in plants. The biosynthesis of choline appears to be regulated by a feedback response of phosphocholine inhibiting its own synthesis by decreasing N-methyltransferase (PEAMT) activities involved in the pathway [PMID 10799484]. Pre-growth of carrot and soybean suspension cells as well as Lemna paucicostata in choline enriched culture medium caused a significant decrease of methylated derivatives of phosphoethanolamine. In contrast, the activity of PEAMT was considerably increased when plants were exposed to salt stress [PMID 10799484] [PMID 12232019], which is consistent with the high demand for choline as osmoprotectant precursor in such plants.
